Pathway: Fatty acid biosynthesis - Plasmodium gaboni
KEGG pathway pgab00061
Organism: Plasmodium gaboni (Eukaryotes > Protists > Alveolates > Apicomplexans)
Genes are placed on KEGG's reference pathway by orthology. The organism may not use every step.
Only part of this genome's gene assignments is listed here.
Class: Metabolism > Lipid metabolism

Fatty acid biosynthesis, elongation (module M00083, complete in this genome):
Step 1: Acetyl-[acyl-carrier protein] + Malonyl-[acyl-carrier protein] => Acetoacetyl-[acp]. Acetyl-[acyl-carrier protein] + Malonyl-[acyl-carrier protein] <=> Acetoacetyl-[acp] + CO2 + Acyl-carrier protein (R04355, EC 2.3.1.179). Catalysed by 3-oxoacyl-[acyl-carrier-protein] synthase II: PGSY75_0626300.
Step 2: Acetoacetyl-[acp] <=> (3R)-3-Hydroxybutanoyl-[acyl-carrier protein]. (3R)-3-Hydroxybutanoyl-[acyl-carrier protein] + NADP+ <=> Acetoacetyl-[acp] + NADPH + H+ (R04533, EC 1.1.1.100). Catalysed by 3-oxoacyl-[acyl-carrier protein] reductase: PGSY75_0922900.
Step 3: (3R)-3-Hydroxybutanoyl-[acyl-carrier protein] <=> But-2-enoyl-[acyl-carrier protein]. (3R)-3-Hydroxybutanoyl-[acyl-carrier protein] <=> But-2-enoyl-[acyl-carrier protein] + H2O (R04428, EC 4.2.1.59). Catalysed by 3-hydroxyacyl-[acyl-carrier-protein] dehydratase: PGSY75_1323000.
Step 4: But-2-enoyl-[acyl-carrier protein] <=> Butyryl-[acp]. Butyryl-[acp] + NAD+ <=> But-2-enoyl-[acyl-carrier protein] + NADH + H+ (R04429, EC 1.3.1.9). Catalysed by enoyl-[acyl-carrier protein] reductase I: PGSY75_0615100. Alternatively: Butyryl-[acp] + NADP+ <=> But-2-enoyl-[acyl-carrier protein] + NADPH + H+ (R04430, EC 1.3.1.10). Catalysed by enoyl-[acyl-carrier protein] reductase I: PGSY75_0615100.
Step 5: Butyryl-[acp] + Malonyl-[acyl-carrier protein] => 3-Oxohexanoyl-[acp]. Butyryl-[acp] + Malonyl-[acyl-carrier protein] <=> 3-Oxohexanoyl-[acp] + CO2 + Acyl-carrier protein (R04952, EC 2.3.1.179). Catalysed by 3-oxoacyl-[acyl-carrier-protein] synthase II: PGSY75_0626300.
Step 6: 3-Oxohexanoyl-[acp] <=> (3R)-3-Hydroxyhexanoyl-[acyl-carrier protein]. (3R)-3-Hydroxyhexanoyl-[acyl-carrier protein] + NADP+ <=> 3-Oxohexanoyl-[acp] + NADPH + H+ (R04953, EC 1.1.1.100). Catalysed by 3-oxoacyl-[acyl-carrier protein] reductase: PGSY75_0922900.
Step 7: (3R)-3-Hydroxyhexanoyl-[acyl-carrier protein] <=> trans-Hex-2-enoyl-[acp]. (3R)-3-Hydroxyhexanoyl-[acyl-carrier protein] <=> trans-Hex-2-enoyl-[acp] + H2O (R04954, EC 4.2.1.59). Catalysed by 3-hydroxyacyl-[acyl-carrier-protein] dehydratase: PGSY75_1323000.
Step 8: trans-Hex-2-enoyl-[acp] <=> Hexanoyl-[acp]. Hexanoyl-[acp] + NAD+ <=> trans-Hex-2-enoyl-[acp] + NADH + H+ (R04955, EC 1.3.1.9). Catalysed by enoyl-[acyl-carrier protein] reductase I: PGSY75_0615100. Alternatively: Hexanoyl-[acp] + NADP+ <=> trans-Hex-2-enoyl-[acp] + NADPH + H+ (R04956, EC 1.3.1.10). Catalysed by enoyl-[acyl-carrier protein] reductase I: PGSY75_0615100.
Step 9: Hexanoyl-[acp] + Malonyl-[acyl-carrier protein] => 3-Oxooctanoyl-[acp]. Hexanoyl-[acp] + Malonyl-[acyl-carrier protein] <=> 3-Oxooctanoyl-[acp] + CO2 + Acyl-carrier protein (R04957, EC 2.3.1.179). Catalysed by 3-oxoacyl-[acyl-carrier-protein] synthase II: PGSY75_0626300.
Step 10: 3-Oxooctanoyl-[acp] <=> (3R)-3-Hydroxyoctanoyl-[acyl-carrier protein]. (3R)-3-Hydroxyoctanoyl-[acyl-carrier protein] + NADP+ <=> 3-Oxooctanoyl-[acp] + NADPH + H+ (R04536, EC 1.1.1.100). Catalysed by 3-oxoacyl-[acyl-carrier protein] reductase: PGSY75_0922900.
Step 11: (3R)-3-Hydroxyoctanoyl-[acyl-carrier protein] <=> trans-Oct-2-enoyl-[acp]. (3R)-3-Hydroxyoctanoyl-[acyl-carrier protein] <=> trans-Oct-2-enoyl-[acp] + H2O (R04537, EC 4.2.1.59). Catalysed by 3-hydroxyacyl-[acyl-carrier-protein] dehydratase: PGSY75_1323000.
Step 12: trans-Oct-2-enoyl-[acp] <=> Octanoyl-[acp]. Octanoyl-[acp] + NAD+ <=> trans-Oct-2-enoyl-[acp] + NADH + H+ (R04958, EC 1.3.1.9). Catalysed by enoyl-[acyl-carrier protein] reductase I: PGSY75_0615100. Alternatively: Octanoyl-[acp] + NADP+ <=> trans-Oct-2-enoyl-[acp] + NADPH + H+ (R04959, EC 1.3.1.10). Catalysed by enoyl-[acyl-carrier protein] reductase I: PGSY75_0615100.
Step 13: Octanoyl-[acp] + Malonyl-[acyl-carrier protein] => 3-Oxodecanoyl-[acp]. Octanoyl-[acp] + Malonyl-[acyl-carrier protein] <=> 3-Oxodecanoyl-[acp] + CO2 + Acyl-carrier protein (R04960, EC 2.3.1.179). Catalysed by 3-oxoacyl-[acyl-carrier-protein] synthase II: PGSY75_0626300.
Step 14: 3-Oxodecanoyl-[acp] <=> (3R)-3-Hydroxydecanoyl-[acyl-carrier protein]. (3R)-3-Hydroxydecanoyl-[acyl-carrier protein] + NADP+ <=> 3-Oxodecanoyl-[acp] + NADPH (R04534, EC 1.1.1.100). Catalysed by 3-oxoacyl-[acyl-carrier protein] reductase: PGSY75_0922900.
Step 15: (3R)-3-Hydroxydecanoyl-[acyl-carrier protein] <=> trans-Dec-2-enoyl-[acp]. (3R)-3-Hydroxydecanoyl-[acyl-carrier protein] <=> trans-Dec-2-enoyl-[acp] + H2O (R04535, EC 4.2.1.59). Catalysed by 3-hydroxyacyl-[acyl-carrier-protein] dehydratase: PGSY75_1323000.
Step 16: trans-Dec-2-enoyl-[acp] <=> Decanoyl-[acp]. Decanoyl-[acp] + NAD+ <=> trans-Dec-2-enoyl-[acp] + NADH + H+ (R04961, EC 1.3.1.9). Catalysed by enoyl-[acyl-carrier protein] reductase I: PGSY75_0615100. Alternatively: Decanoyl-[acp] + NADP+ <=> trans-Dec-2-enoyl-[acp] + NADPH + H+ (R04962, EC 1.3.1.10). Catalysed by enoyl-[acyl-carrier protein] reductase I: PGSY75_0615100.
Step 17: Decanoyl-[acp] + Malonyl-[acyl-carrier protein] => 3-Oxododecanoyl-[acp]. Decanoyl-[acp] + Malonyl-[acyl-carrier protein] <=> 3-Oxododecanoyl-[acp] + CO2 + Acyl-carrier protein (R04963, EC 2.3.1.179). Catalysed by 3-oxoacyl-[acyl-carrier-protein] synthase II: PGSY75_0626300.
Step 18: 3-Oxododecanoyl-[acp] <=> (3R)-3-Hydroxydodecanoyl-[acyl-carrier protein]. (3R)-3-Hydroxydodecanoyl-[acyl-carrier protein] + NADP+ <=> 3-Oxododecanoyl-[acp] + NADPH + H+ (R04964, EC 1.1.1.100). Catalysed by 3-oxoacyl-[acyl-carrier protein] reductase: PGSY75_0922900.
Step 19: (3R)-3-Hydroxydodecanoyl-[acyl-carrier protein] <=> trans-Dodec-2-enoyl-[acp]. (3R)-3-Hydroxydodecanoyl-[acyl-carrier protein] <=> trans-Dodec-2-enoyl-[acp] + H2O (R04965, EC 4.2.1.59). Catalysed by 3-hydroxyacyl-[acyl-carrier-protein] dehydratase: PGSY75_1323000.
Step 20: trans-Dodec-2-enoyl-[acp] <=> Dodecanoyl-[acyl-carrier protein]. Dodecanoyl-[acyl-carrier protein] + NAD+ <=> trans-Dodec-2-enoyl-[acp] + NADH + H+ (R04724, EC 1.3.1.9). Catalysed by enoyl-[acyl-carrier protein] reductase I: PGSY75_0615100. Alternatively: Dodecanoyl-[acyl-carrier protein] + NADP+ <=> trans-Dodec-2-enoyl-[acp] + NADPH + H+ (R04725, EC 1.3.1.10). Catalysed by enoyl-[acyl-carrier protein] reductase I: PGSY75_0615100.
Step 21: Dodecanoyl-[acyl-carrier protein] + Malonyl-[acyl-carrier protein] => 3-Oxotetradecanoyl-[acp]. Dodecanoyl-[acyl-carrier protein] + Malonyl-[acyl-carrier protein] <=> 3-Oxotetradecanoyl-[acp] + CO2 + Acyl-carrier protein (R04726, EC 2.3.1.179). Catalysed by 3-oxoacyl-[acyl-carrier-protein] synthase II: PGSY75_0626300.
Step 22: 3-Oxotetradecanoyl-[acp] <=> (3R)-3-Hydroxytetradecanoyl-[acyl-carrier protein]. (3R)-3-Hydroxytetradecanoyl-[acyl-carrier protein] + NADP+ <=> 3-Oxotetradecanoyl-[acp] + NADPH + H+ (R04566, EC 1.1.1.100). Catalysed by 3-oxoacyl-[acyl-carrier protein] reductase: PGSY75_0922900.
Step 23: (3R)-3-Hydroxytetradecanoyl-[acyl-carrier protein] <=> trans-Tetradec-2-enoyl-[acp]. (3R)-3-Hydroxytetradecanoyl-[acyl-carrier protein] <=> trans-Tetradec-2-enoyl-[acp] + H2O (R04568, EC 4.2.1.59). Catalysed by 3-hydroxyacyl-[acyl-carrier-protein] dehydratase: PGSY75_1323000.
Step 24: trans-Tetradec-2-enoyl-[acp] <=> Tetradecanoyl-[acp]. Tetradecanoyl-[acp] + NAD+ <=> trans-Tetradec-2-enoyl-[acp] + NADH + H+ (R04966, EC 1.3.1.9). Catalysed by enoyl-[acyl-carrier protein] reductase I: PGSY75_0615100. Alternatively: Tetradecanoyl-[acp] + NADP+ <=> trans-Tetradec-2-enoyl-[acp] + NADPH + H+ (R04967, EC 1.3.1.10). Catalysed by enoyl-[acyl-carrier protein] reductase I: PGSY75_0615100.
Step 25: Tetradecanoyl-[acp] + Malonyl-[acyl-carrier protein] => 3-Oxohexadecanoyl-[acp]. Tetradecanoyl-[acp] + Malonyl-[acyl-carrier protein] <=> 3-Oxohexadecanoyl-[acp] + CO2 + Acyl-carrier protein (R04968, EC 2.3.1.179). Catalysed by 3-oxoacyl-[acyl-carrier-protein] synthase II: PGSY75_0626300.
Step 26: 3-Oxohexadecanoyl-[acp] <=> (3R)-3-Hydroxypalmitoyl-[acyl-carrier protein]. (3R)-3-Hydroxypalmitoyl-[acyl-carrier protein] + NADP+ <=> 3-Oxohexadecanoyl-[acp] + NADPH + H+ (R04543, EC 1.1.1.100). Catalysed by 3-oxoacyl-[acyl-carrier protein] reductase: PGSY75_0922900.
Step 27: (3R)-3-Hydroxypalmitoyl-[acyl-carrier protein] <=> trans-Hexadec-2-enoyl-[acp]. (3R)-3-Hydroxypalmitoyl-[acyl-carrier protein] <=> trans-Hexadec-2-enoyl-[acp] + H2O (R04544, EC 4.2.1.59). Catalysed by 3-hydroxyacyl-[acyl-carrier-protein] dehydratase: PGSY75_1323000.
Step 28: trans-Hexadec-2-enoyl-[acp] <=> Hexadecanoyl-[acp]. Hexadecanoyl-[acp] + NAD+ <=> trans-Hexadec-2-enoyl-[acp] + NADH + H+ (R04969, EC 1.3.1.9). Catalysed by enoyl-[acyl-carrier protein] reductase I: PGSY75_0615100. Alternatively: Hexadecanoyl-[acp] + NADP+ <=> trans-Hexadec-2-enoyl-[acp] + NADPH + H+ (R04970, EC 1.3.1.10). Catalysed by enoyl-[acyl-carrier protein] reductase I: PGSY75_0615100.

Fatty acid biosynthesis, initiation (module M00082, complete in this genome):
Step 1: Acetyl-CoA <=> Malonyl-CoA. ATP + Acetyl-CoA + HCO3- <=> ADP + Orthophosphate + Malonyl-CoA (R00742, EC 6.4.1.2). Catalysed by acetyl-CoA carboxylase / biotin carboxylase 1: PGSY75_1469600.
Step 2: Malonyl-CoA => Malonyl-[acyl-carrier protein]. Malonyl-CoA + Acyl-carrier protein <=> CoA + Malonyl-[acyl-carrier protein] (R01626, EC 2.3.1.39). Catalysed by [acyl-carrier-protein] S-malonyltransferase: PGSY75_1312000.
Step 3: From the substrate of step 1: Acetyl-CoA => Acetyl-[acyl-carrier protein]. Reaction R01624.
Step 4: Acetyl-[acyl-carrier protein] + Malonyl-[acyl-carrier protein] => Acetoacetyl-[acp]. Reaction R04355 (PGSY75_0626300), as in step 1 of module M00083.
- Alternative to steps 3-4: Acetyl-CoA + Malonyl-[acyl-carrier protein] => Acetoacetyl-[acp]. Acetyl-CoA + Malonyl-[acyl-carrier protein] <=> Acetoacetyl-[acp] + CoA + CO2 (R10707, EC 2.3.1.180). Catalysed by 3-oxoacyl-[acyl-carrier-protein] synthase III: PGSY75_0211400.

Further reactions:
- Hexadecanoic acid => Palmitoyl-CoA. ATP + Hexadecanoic acid + CoA <=> AMP + Palmitoyl-CoA + Diphosphate (R01280, EC 6.2.1.3). Catalysed by long-chain-fatty-acid---CoA ligase: PGSY75_0006000, PGSY75_0027900, PGSY75_0028000, PGSY75_0215000, PGSY75_0215300, PGSY75_0401900, PGSY75_0525100, PGSY75_0731600, PGSY75_1200700, PGSY75_1238800, PGSY75_1372400, PGSY75_1477900.
- Acyl-[acyl-carrier protein] + Malonyl-[acyl-carrier protein] => 3-Oxoacyl-[acyl-carrier protein]. Acyl-[acyl-carrier protein] + Malonyl-[acyl-carrier protein] <=> 3-Oxoacyl-[acyl-carrier protein] + CO2 + Acyl-carrier protein (R02768, EC 2.3.1.179). Catalysed by 3-oxoacyl-[acyl-carrier-protein] synthase II: PGSY75_0626300.
- 3-Oxoacyl-[acyl-carrier protein] <=> (3R)-3-Hydroxyacyl-[acyl-carrier protein]. (3R)-3-Hydroxyacyl-[acyl-carrier protein] + NADP+ <=> 3-Oxoacyl-[acyl-carrier protein] + NADPH + H+ (R02767, EC 1.1.1.100). Catalysed by 3-oxoacyl-[acyl-carrier protein] reductase: PGSY75_0922900.
- (3R)-3-Hydroxyacyl-[acyl-carrier protein] <=> trans-2,3-Dehydroacyl-[acyl-carrier protein]. (3R)-3-Hydroxyacyl-[acyl-carrier protein] <=> trans-2,3-Dehydroacyl-[acyl-carrier protein] + H2O (R10208, EC 4.2.1.59). Catalysed by 3-hydroxyacyl-[acyl-carrier-protein] dehydratase: PGSY75_1323000.
- trans-2,3-Dehydroacyl-[acyl-carrier protein] <=> Acyl-[acyl-carrier protein]. Acyl-[acyl-carrier protein] + NAD+ <=> trans-2,3-Dehydroacyl-[acyl-carrier protein] + NADH + H+ (R01403, EC 1.3.1.9). Catalysed by enoyl-[acyl-carrier protein] reductase I: PGSY75_0615100.
- trans-2,3-Dehydroacyl-[acyl-carrier protein] <=> Acyl-[acyl-carrier protein]. Acyl-[acyl-carrier protein] + NADP+ <=> trans-2,3-Dehydroacyl-[acyl-carrier protein] + NADPH + H+ (R01404, EC 1.3.1.10). Catalysed by enoyl-[acyl-carrier protein] reductase I: PGSY75_0615100.
- Hexadecanoyl-[acp] + Malonyl-[acyl-carrier protein] => 3-Oxostearoyl-[acp]. Hexadecanoyl-[acp] + Malonyl-[acyl-carrier protein] <=> 3-Oxostearoyl-[acp] + Acyl-carrier protein + CO2 (R07762, EC 2.3.1.179). Catalysed by 3-oxoacyl-[acyl-carrier-protein] synthase II: PGSY75_0626300.
- 3-Oxostearoyl-[acp] <=> (3R)-3-Hydroxyoctadecanoyl-[acyl-carrier protein]. 3-Oxostearoyl-[acp] + NADPH + H+ <=> (3R)-3-Hydroxyoctadecanoyl-[acyl-carrier protein] + NADP+ (R07763, EC 1.1.1.100). Catalysed by 3-oxoacyl-[acyl-carrier protein] reductase: PGSY75_0922900.
- (3R)-3-Hydroxyoctadecanoyl-[acyl-carrier protein] <=> (2E)-Octadecenoyl-[acp]. (3R)-3-Hydroxyoctadecanoyl-[acyl-carrier protein] <=> (2E)-Octadecenoyl-[acp] + H2O (R07764, EC 2.3.1.-, 4.2.1.-). Catalysed by 3-hydroxyacyl-[acyl-carrier-protein] dehydratase: PGSY75_1323000.
- (2E)-Octadecenoyl-[acp] <=> Octadecanoyl-[acyl-carrier protein]. (2E)-Octadecenoyl-[acp] + NADH + H+ <=> Octadecanoyl-[acyl-carrier protein] + NAD+ (R07765, EC 1.3.1.9). Catalysed by enoyl-[acyl-carrier protein] reductase I: PGSY75_0615100.
- Long-chain fatty acid => Long-chain acyl-CoA. ATP + Long-chain fatty acid + CoA <=> AMP + Diphosphate + Long-chain acyl-CoA (R00390, EC 6.2.1.3). Catalysed by long-chain-fatty-acid---CoA ligase: PGSY75_0006000, PGSY75_0027900, PGSY75_0028000, PGSY75_0215000, PGSY75_0215300, PGSY75_0401900, PGSY75_0525100, PGSY75_0731600, PGSY75_1200700, PGSY75_1238800, PGSY75_1372400, PGSY75_1477900.

Modules complete in this genome:
- beta-Oxidation, acyl-CoA synthesis (M00086)
- Fatty acid biosynthesis, initiation (M00082)
- Fatty acid biosynthesis, elongation (M00083)
